MapMan bin: Cytoskeleton organisation > microtubular network > microtubule dynamics > cortical microtubule organisation > Exocyst complex recruiting factor (VETH)
Species: Arabidopsis thaliana
Database: MapMan bin assignment (PLAZA 5.0)
Identifier: 20.1.5.4.1
Parent bin: Cytoskeleton organisation > microtubular network > microtubule dynamics > cortical microtubule organisation

Genes assigned to this bin (3):
- AT1G21810 (filament-like protein (DUF869))
- AT1G77580 (filament-like protein (DUF869))
- AT3G05270 (filament-like protein (DUF869))
